UDP-N-acetyl-alpha-D-glucosamine biosynthesis in Mumia zhuanghuii

Class: Nucleotide-sugar biosynthesis. Proteins placed by automatic annotation (unreviewed entries).

Sub-pathway: UDP-N-acetyl-alpha-D-glucosamine from N-acetyl-alpha-D-glucosamine 1-phosphate
Step 1 of 1: UDP-N-acetylglucosamine diphosphorylase (EC 2.7.7.23); glucosamine-1-phosphate N-acetyltransferase (EC 2.3.1.157). Genes: glmU (FHE65_19325, A0A5C4MB91), glmU (FE697_011580, A0A5Q6RYE0)
  N-acetyl-alpha-D-glucosamine 1-phosphate + UTP + H(+) = UDP-N-acetyl-alpha-D-glucosamine + diphosphate [RHEA:13509]
  alpha-D-glucosamine 1-phosphate + acetyl-CoA = N-acetyl-alpha-D-glucosamine 1-phosphate + CoA + H(+) [RHEA:13725]
